Organism: Odontophorus gujanensis. Proteins placed by automatic annotation (unreviewed entries).

Sub-pathway: L-ascorbate from UDP-alpha-D-glucuronate
Step 4 of 4: L-gulonolactone oxidase (EC 1.1.3.8). Genes: Gulo (ODOGUJ_R07883, A0A7K9YGK2)
  L-gulono-1,4-lactone + O2 = L-ascorbate + H2O2 + H(+) [RHEA:32363]

Pathway: L-ascorbate biosynthesis via UDP-alpha-D-glucuronate pathway (cofactor biosynthesis) in Odontophorus gujanensis.
